FAD biosynthesis in Halovivax asiaticus JCM 14624

Class: Cofactor biosynthesis. Proteins placed by automatic annotation (unreviewed entries).

Sub-pathway: FAD from FMN
Step 1 of 1: FAD synthase (EC 2.7.7.2). Genes: ribL (C479_04602, M0BRA4)
  FMN + ATP + H(+) = FAD + diphosphate [RHEA:17237]
